Organism: Lotus japonicus
Source: MapMan bin assignment (PLAZA 5.0)

Genes assigned to this bin (1):
- Lj1g0018629

MapMan bin: Cellular respiration > oxidative phosphorylation > cytochrome c reductase complex > peptidase component MPP heterodimer > subunit beta
Identifier: 2.4.3.3.2
Parent bin: Cellular respiration > oxidative phosphorylation > cytochrome c reductase complex > peptidase component MPP heterodimer
